Acarbose and validamycin biosynthesis - Gloeocapsopsis dulcis
KEGG pathway gdu00525
Organism: Gloeocapsopsis dulcis (Prokaryotes > Bacteria > Cyanobacteriota > Gloeocapsopsis)
Derived from the reference map by orthology, which does not show that the pathway is active here.
Class: Metabolism > Biosynthesis of other secondary metabolites

[Reactions]
alpha-D-Sedoheptulopyranose 7-phosphate => 2-epi-5-epi-Valiolone. alpha-D-Sedoheptulopyranose 7-phosphate <=> 2-epi-5-epi-Valiolone + Orthophosphate (R10937, EC 4.2.3.152). Catalysed by 2-epi-5-epi-valiolone synthase: P0S91_09615.
D-Glucose 1-phosphate => dTDP-glucose. dTTP + D-Glucose 1-phosphate <=> Diphosphate + dTDP-glucose (R02328, EC 2.7.7.24). Catalysed by glucose-1-phosphate thymidylyltransferase: P0S91_09390.
dTDP-glucose => dTDP-4-oxo-6-deoxy-D-glucose. dTDP-glucose <=> dTDP-4-oxo-6-deoxy-D-glucose + H2O (R06513, EC 4.2.1.46). Catalysed by dTDP-glucose 4,6-dehydratase: rfbB (P0S91_05995).

[Compounds on the reference map, across all species]
D-Glucose 1-phosphate; dTDP-glucose; dTDP-4-amino-4,6-dideoxy-D-glucose; Acarbose; dTDP-4-oxo-6-deoxy-D-glucose; Validamycin A; 2-epi-5-epi-Valiolone; 2-epi-5-epi-Valiolone 7-phosphate; 5-epi-Valiolone 7-phosphate; 5-epi-Valiolone; 2-Keto-5-epi-valiolone; Valienone; Valienone 7-phosphate; Salbostatin; Cetoniacytone A; Validoxylamine A; alpha-D-Sedoheptulopyranose 7-phosphate; Acarbose 7IV-phosphate; 5-epi-Valiolol 7-phosphate; 1-epi-Valienol 7-phosphate; 1,7-Diphospho-1-epi-valienol; NDP-1-epi-valienol 7-phosphate; dTDP-acarviose-7-phosphate; 1-epi-Valienol 1-phosphate; NDP-1-epi-valienol; Salbostatin 6'-phosphate; Validamine 7-phosphate; Validone 7-phosphate; Validoxylamine A 7'-phosphate; 2-Amino-5-epi-valiolone; 2-Aminovalienone; Cetoniacytone B; Validamycin B; Valienol 1-phosphate; GDP-valienol; Valienol 7-phosphate

[Related pathways]
Pentose phosphate pathway; Amino sugar and nucleotide sugar metabolism
